One subsystem of Path2Models BMID000000142359, a genome-scale metabolic model of Fervidicoccus fontis (strain DSM 19380 / VKM B-2539 / Kam940): 4 reactions and 4 genes.
The model assigns no subsystems; reactions are grouped by the KEGG pathway of their KEGG reaction, so a group may be only a fragment of its pathway. Arrows are two-way because the pipeline did not curate directions.

reaction | equation | compartment | EC | gene rule | PMID
1D-myo-inositol-3-phosphate lyase (isomerizing) | beta-D-glucose 6-phosphate(2-) <-> 1D-myo-inositol 3-phosphate(2-) | intracellular | 5.5.1.4 | FFONT_RS04300 | -
1D-myo-Inositol 3-phosphate phosphohydrolase | H2O + 1D-myo-inositol 3-phosphate(2-) <-> myo-inositol + phosphate | intracellular | 3.1.3.25 | FFONT_RS04865 | -
dTTP:alpha-D-glucose-1-phosphate thymidylyltransferase | H(+) + diphosphate(3-) + dTDP-alpha-D-glucose <-> H(+) + dTTP(3-) + alpha-D-glucose 1-phosphate(2-) | intracellular | 2.7.7.24, 2.7.7.33 | FFONT_RS05145 | -
alpha-D-Glucose 1-phosphate 1,6-phosphomutase | beta-D-glucose 6-phosphate(2-) <-> alpha-D-glucose 1-phosphate(2-) | intracellular | 5.4.2.2, 5.4.2.5 | glmM | -

Subsystem: Streptomycin biosynthesis